FAD biosynthesis in Periweissella fabalis

Class: Cofactor biosynthesis. Proteins placed by automatic annotation (unreviewed entries).

Sub-pathway: FAD from FMN
Step 1 of 1: FAD synthase (EC 2.7.7.2); riboflavin kinase (EC 2.7.1.26). Genes: ribF (HF964_00105, A0A7X6MZX6)
  FMN + ATP + H(+) = FAD + diphosphate [RHEA:17237]
  riboflavin + ATP = FMN + ADP + H(+) [RHEA:14357]
